Bacterial secretion system - Citrobacter arsenatis
KEGG pathway cars03070
Organism: Citrobacter arsenatis (Prokaryotes > Bacteria > Enterobacteria > Citrobacter)
Derived from the reference map by orthology, which does not show that the pathway is active here.
Class: Environmental Information Processing > Membrane transport

Gram-negative bacteria secrete a wide range of proteins whose functions include biogenesis of organelles, such as pilli and flagella, nutrient acquisition, virulence, and efflux of drugs and other toxins. Six distinct secretion systems have been shown to mediate protein export through the inner and outer membranes of Gram-negative bacteria. These pathways are highly conserved throughout the Gram-negative bacterial species. In Gram-positive bacteria, secreted proteins are commonly translocated across the single membrane by the Sec pathway or the two-arginine (Tat) pathway.

Genes:
* yidC (E1B03_00980): membrane protein insertase YidC [K03217]
* tatA (E1B03_01545): Sec-independent protein translocase subunit TatA [K03116]
* tatB (E1B03_01550): Sec-independent protein translocase subunit TatB [K03117]
* tatC (E1B03_01555): Sec-independent protein translocase subunit TatC [K03118]
* secE (E1B03_02325): preprotein translocase subunit SecE [K03073]
* E1B03_02905: type VI secretion system secreted protein VgrG [K11904]
* secM (E1B03_05030): secA regulator SecM [K13301]
* secA (E1B03_05035): preprotein translocase subunit SecA [K03070; EC 7.4.2.8]
* yajC (E1B03_06745): preprotein translocase subunit YajC [K03210]
* secD (E1B03_06750): protein translocase subunit SecD [K03072]
* secF (E1B03_06755): protein translocase subunit SecF [K03074]
* tatE (E1B03_08300): twin-arginine translocase subunit TatE [K03425]
* hcp (E1B03_09465): type VI secretion system tube protein Hcp [K11903]
* E1B03_10030: type VI secretion system protein ImpK [K11892]
* E1B03_10040: type VI secretion system secreted protein Hcp [K11903]
* tssH (E1B03_10045): type VI secretion system ATPase TssH [K11907]
* E1B03_10050: type VI secretion system secreted protein VgrG [K11904]
* E1B03_10080: type VI secretion system protein ImpL [K11891]
* tssJ (E1B03_10100): type VI secretion system lipoprotein TssJ [K11906]
* E1B03_20045: signal recognition particle protein [K03106; EC 3.6.5.4]
* tssJ (E1B03_22115): type VI secretion system lipoprotein TssJ [K11906]
* E1B03_22135: type VI secretion system protein ImpL [K11891]
* tssH (E1B03_22215): type VI secretion system ATPase TssH [K11907]
* hcp (E1B03_22220): type VI secretion system tube protein Hcp [K11903]
* E1B03_22230: type VI secretion system protein ImpK [K11892]
* tolC (E1B03_22480): outer membrane channel protein TolC [K12340]
* secG (E1B03_23365): preprotein translocase subunit SecG [K03075]
* secY (E1B03_24050): preprotein translocase subunit SecY [K03076]
* ftsY (E1B03_24785): signal recognition particle-docking protein FtsY [K03110]
* secB (E1B03_25515): protein-export chaperone SecB [K03071]

Compounds on the reference map, across all species:
ATP
